L-tryptophan degradation via kynurenine pathway in Daphnia galeata

Class: Amino-acid degradation. Proteins placed by automatic annotation (unreviewed entries).

Sub-pathway: L-kynurenine from L-tryptophan
Step 1 of 2: tryptophan 2,3-dioxygenase (EC 1.13.11.11). Genes: DGAL_LOCUS574 (A0A8J2WGE1)
  L-tryptophan + O2 = N-formyl-L-kynurenine [RHEA:24536]
Step 2 of 2: arylformamidase (EC 3.5.1.9). Genes: DGAL_LOCUS3758 (A0A8J2RER4)
  N-formyl-L-kynurenine + H2O = L-kynurenine + formate + H(+) [RHEA:13009]
